Organism: Brassica oleracea
Source: MapMan bin assignment (PLAZA 5.0)

Genes assigned to this bin (1):
- BolC1t05431H

MapMan bin: Nucleotide metabolism > purines > salvage pathway > adenosine kinase
Identifier: 6.1.3.3
Parent bin: Nucleotide metabolism > purines > salvage pathway
